EMBL GEMs Bacillus sporothermodurans B4102: genome-scale metabolic model of Bacillus sporothermodurans B4102
Built automatically with CarveMe from the RefSeq genome (Machado et al. 2018, PMID 30192979).

The model has 1475 reactions, 1067 metabolites and 751 genes. Metabolites by compartment: cytosol 725, extracellular space 188, periplasm 154.
The model file names no subsystems; reactions are grouped by the subsystem or pathway that their identifiers have in BiGG, VMH, KEGG or MetaCyc, so a group may be only a fragment of its pathway.

Subsystems (reactions, genes):
- Exchange and demand reactions: 185, 0
- Nucleotide Salvage Pathway: 96, 52
- Cell Envelope Biosynthesis: 93, 35
- Transport: 91, 103
- Cofactor and Prosthetic Group Biosynthesis: 88, 84
- Transport, Inner Membrane: 84, 41
- Glycerophospholipid metabolism: 80, 9
- Transport, Outer Membrane Porin: 76, 3
- Alternate Carbon Metabolism: 68, 59
- Membrane Lipid Metabolism: 48, 26
- Transport, extracellular: 42, 29
- Arginine and proline metabolism: 24, 23
- Reactions with no subsystem: 24, 18
- Amino acids and related molecules: 21, 17
- Purine and Pyrimidine Biosynthesis: 21, 20
- Tyrosine, Tryptophan, and Phenylalanine Metabolism: 21, 23
- Inorganic Ion Transport and Metabolism: 20, 3
- Valine, leucine, and isoleucine metabolism: 19, 15
- Glycolysis / Gluconeogenesis: 19, 23
- Murein Recycling: 17, 5
- Methionine Metabolism: 17, 10
- Transport, Outer Membrane: 16, 2
- Carbohydrates and related molecules: 14, 10
- Threonine and Lysine Metabolism: 14, 18
- Nucleotides and nucleic acids: 13, 8
- Histidine metabolism: 12, 12
- Citric Acid Cycle: 10, 18
- Glycine and Serine Metabolism: 10, 11
- Cysteine Metabolism: 10, 11
- Oxidative Phosphorylation: 10, 15
- Membrane Metabolism: 9, 1
- Pentose phosphate pathway: 9, 10
- Pyruvate metabolism: 8, 8
- Folate Metabolism: 8, 8
- Murein Biosynthesis: 8, 5
- Lipids: 7, 13
- Valine, leucine and isoleucine degradation: 7, 9
- 4 hydroxyphenylacetate catabolism: 6, 4
- Alanine and Aspartate Metabolism: 6, 8
- Nitrogen metabolism: 6, 2
- Glutamate metabolism: 6, 8
- Purine metabolism: 5, 4
- Anaplerotic Reactions: 5, 8
- Aromatic Compounds Degradation, Toluene Pathway: 4, 3
- Nucleotide Metabolism: 4, 5
- Butanoate metabolism: 4, 4
- Pyrimidine metabolism: 4, 3
- Fatty acid synthesis: 4, 6
- Phosphate and sulfur: 4, 1
- Glyoxylate and dicarboxylate metabolism: 4, 4
- Vitamins and Cofactor Biosynthesis: 4, 2
- NAD Metabolism: 4, 3
- Fatty Acid Degradation: 3, 8
- Amino Acid Metabolism: 3, 3
- Glycerolipid metabolism: 3, 4
- Methylglyoxal Metabolism: 3, 5
- Glycine, serine and threonine metabolism: 3, 2
- Membrane bioenergetics: 3, 6
- Fatty acid activation: 3, 3
- Glyoxylate Metabolism: 3, 2
- Glycine, serine, alanine, and threonine metabolism: 3, 2
- Propanoate metabolism: 2, 3
- Starch and sucrose metabolism: 2, 3
- Aromatic Compound degradation: 2, 1
- Folate biosynthesis: 2, 1
- Riboflavin metabolism: 2, 3
- Fructose and mannose metabolism: 2, 3
- TCA cycle: 2, 2
- Galactose metabolism: 2, 0
- Tyrosine metabolism: 2, 2
- Central Metabolism: 2, 4
- Biomass and maintenance functions: 2, 3
- Xylan Metabolism: 2, 1
- Ubiquinone and other terpenoid-quinone biosynthesis: 1, 1
- Benzoate degradation: 1, 2
- Alternate Carbon, Butanediol Metabolism: 1, 3
- Purine metabolism (De novo): 1, 2
- Stickland Reaction: 1, 1
- Redox Metabolism: 1, 1
- Phenylalanine, tyrosine and tryptophan biosynthesis: 1, 2
- Sulfur metabolism: 1, 0
- ATP-driven transport: 1, 3
- Cellulose Metabolism: 1, 0
- Alternate Carbon and Nitrogen source, Amines and Polyamines Metabolism: 1, 0
- Other Amino Acid Metabolism: 1, 1
- UTP/CTP de novo Synthesis: 1, 1
- Fatty Acid Metabolism: 1, 0
- Methane metabolism: 1, 2
- Energy Metabolism: 1, 0
- One carbon pool by folate: 1, 1
- Calvin cycle/Pentose phosphate pathway: 1, 0
- Glutathione metabolism: 1, 1
- Terpenoid backbone biosynthesis: 1, 1
- Citrate cycle (TCA cycle): 1, 1
- Fatty acid elongation: 1, 6
- Inositol phosphate metabolism: 1, 1
- 1 2 Propanediol Catabolism: 1, 0
- Wood Ljungadhl Pathway: 1, 0
- Nicotinate and nicotinamide metabolism: 1, 1
- Raffinose Metabolism: 1, 2
- Alternate Carbon source: 1, 1
- Secondary transporters: 1, 0
- Oxidoreduction of electron transfer metabolites: 1, 1
- SUCC transport: 1, 1
- Cofactor and Prosthetic Group Metabolism: 1, 5
- Thiamine metabolism: 1, 1
- Tryptophan metabolism: 1, 2
- Aminosugar metabolism: 1, 1

Biomass reaction Biomass reaction: 0.000215957 10-Formyltetrahydrofolate + 0.497466 L-Alanine + 0.000215957 S-Adenosyl-L-methionine + 0.286451 L-Arginine + 0.233442 L-Asparagine + 0.233442 L-Aspartate + 52.4155 ATP + 0.00504062 Calcium + 0.00504062 Chloride + 0.000557809 Coenzyme A + 9.68419e-05 Co2+ + 0.129292 CTP + 0.000686609 Cu2+ + 0.0886878 L-Cysteine + 0.0253397 DATP + 0.0261638 DCTP + 0.0261638 DGTP + 0.0253397 DTTP + 0.000215957 Flavin adenine dinucleotide oxidized + 0.00650293 Fe2+ + 0.00756142 Fe3+ + 0.254849 L-Glutamine + 0.254849 L-Glutamate + 0.59329 Glycine + 0.208303 GTP + 47.0666 H2O + 0.0917461 L-Histidine + 0.281354 L-Isoleucine + 0.189029 Potassium + 0.436303 L-Leucine + 0.332324 L-Lysine + 0.148832 L-Methionine + 0.00840103 Magnesium + 0.000215957 5,10-Methylenetetrahydrofolate + 0.000669178 Mn2+ + 9.68419e-05 Menaquinol 8 + 0.00177318 Nicotinamide adenine dinucleotide + 0.000432883 Nicotinamide adenine dinucleotide phosphate + 0.179414 L-Phenylalanine + 0.214074 L-Proline + 0.000215957 Pyridoxal 5'-phosphate + 0.000215957 Riboflavin + 0.208977 L-Serine + 0.004201 Sulfate + 0.000215957 5,6,7,8-Tetrahydrofolate + 0.000215957 Thiamine diphosphate + 0.245675 L-Threonine + 0.0550478 L-Tryptophan + 0.133541 L-Tyrosine + 0.0968419 Undecaprenyl-diphospho-N-acetylmuramoyl-(N-acetylglucosamine)-L-ala-D-glu-meso-2,6-diaminopimeloyl-D-ala-D-ala + 0.139553 UTP + 0.409798 L-Valine + 0.000330231 Zinc => 52.2462 ADP + 52.2462 H+ + 52.242 Phosphate + 0.749462 Diphosphate